Disease: Mismatch Repair Cancer Syndrome 4
Species: Mus musculus
Database: Rat Genome Database disease ontology annotations
Identifier: DOID:9003685
Synonyms: MMRCS4
Parent terms: is a mismatch repair cancer syndrome
Evidence codes: ISO sequence orthology

Genes annotated directly (1):
- Pms2 (PMS1 homolog2, mismatch repair system component): ISO from OMIM; ISO from ClinVar PMID:10763829
